CDP-diacylglycerol biosynthesis in Lutibacter flavus

Class: Phospholipid metabolism. Proteins placed by automatic annotation (unreviewed entries).

Sub-pathway: CDP-diacylglycerol from sn-glycerol 3-phosphate
Step 3 of 3: phosphatidate cytidylyltransferase (EC 2.7.7.41). Genes: SAMN04488111_2029 (A0A238XTE8)
  a 1,2-diacyl-sn-glycero-3-phosphate + CTP + H(+) = a CDP-1,2-diacyl-sn-glycerol + diphosphate [RHEA:16229]
